EMBL GEMs Chitinophaga pinensis DSM 2588: Glycine, serine, alanine, and threonine metabolism
Organism: Chitinophaga pinensis DSM 2588
3 reactions and 3 genes.
The model file names no subsystems; reactions are grouped by the subsystem or pathway that their identifiers have in BiGG, VMH, KEGG or MetaCyc, so a group may be only a fragment of its pathway.

1. Glycine C acetyltransferase  irreversible, EC 2.3.1.37
   L-2-Amino-3-oxobutanoate + CoA => Acetyl-CoA + Glycine  (cytosol)
   Genes: WP_012788582.1

2. L-allo-Threonine Aldolase, EC 4.1.2.5
   L-Allo-threonine => Acetaldehyde + Glycine  (cytosol)
   Genes: WP_012794855.1

3. Threonine aldolase, EC 4.1.2.5
   L-Threonine => Acetaldehyde + Glycine  (cytosol)
   Genes: WP_012794689.1 or WP_012794855.1